L-lysine biosynthesis via DAP pathway in Parahaemophilus pittmaniae

Class: Amino-acid biosynthesis. Proteins placed by automatic annotation (unreviewed entries).

Sub-pathway: (S)-tetrahydrodipicolinate from L-aspartate
Step 1 of 4: aspartate kinase (EC 2.7.2.4). Genes: lysC (NCTC13335_01537, A0A377IZR7)
  L-aspartate + ATP = 4-phospho-L-aspartate + ADP [RHEA:23776]
Step 1 of 4: aspartate kinase (EC 2.7.2.4); homoserine dehydrogenase (EC 1.1.1.3). Genes: thrA (NCTC13335_02107, A0A377J194)
  L-aspartate + ATP = 4-phospho-L-aspartate + ADP [RHEA:23776]
  L-homoserine + NAD(+) = L-aspartate 4-semialdehyde + NADH + H(+) [RHEA:15757]
  L-homoserine + NADP(+) = L-aspartate 4-semialdehyde + NADPH + H(+) [RHEA:15761]
Step 2 of 4: aspartate-semialdehyde dehydrogenase (EC 1.2.1.11). Genes: asd (NCTC13335_00571, A0A377IWX9)
  L-aspartate 4-semialdehyde + phosphate + NADP(+) = 4-phospho-L-aspartate + NADPH + H(+) [RHEA:24284]
Step 3 of 4: 4-hydroxy-tetrahydrodipicolinate synthase (EC 4.3.3.7). Genes: dapA (NCTC13335_00115, A0A377IVJ1)
  L-aspartate 4-semialdehyde + pyruvate = (2S,4S)-4-hydroxy-2,3,4,5-tetrahydrodipicolinate + H2O + H(+) [RHEA:34171]
Step 4 of 4: 4-hydroxy-tetrahydrodipicolinate reductase (EC 1.17.1.8). Genes: dapB (NCTC13335_01706, A0A377J058)
  (S)-2,3,4,5-tetrahydrodipicolinate + NAD(+) + H2O = (2S,4S)-4-hydroxy-2,3,4,5-tetrahydrodipicolinate + NADH + H(+) [RHEA:35323]
  (S)-2,3,4,5-tetrahydrodipicolinate + NADP(+) + H2O = (2S,4S)-4-hydroxy-2,3,4,5-tetrahydrodipicolinate + NADPH + H(+) [RHEA:35331]

Sub-pathway: LL-2,6-diaminopimelate from (S)-tetrahydrodipicolinate (succinylase route)
Step 1 of 3: 2,3,4,5-tetrahydropyridine-2,6-dicarboxylate N-succinyltransferase (EC 2.3.1.117). Genes: dapD (NCTC13335_01802, A0A377J238)
  (S)-2,3,4,5-tetrahydrodipicolinate + succinyl-CoA + H2O = (S)-2-succinylamino-6-oxoheptanedioate + CoA [RHEA:17325]
Step 3 of 3: succinyl-diaminopimelate desuccinylase (EC 3.5.1.18). Genes: dapE (NCTC13335_01386, A0A377IZ00)
  N-succinyl-(2S,6S)-2,6-diaminopimelate + H2O = (2S,6S)-2,6-diaminopimelate + succinate [RHEA:22608]

Sub-pathway: DL-2,6-diaminopimelate from LL-2,6-diaminopimelate
Step 1 of 1: diaminopimelate epimerase (EC 5.1.1.7). Genes: dapF (NCTC13335_02126, A0A377J2W4)
  (2S,6S)-2,6-diaminopimelate = meso-2,6-diaminopimelate [RHEA:15393]

Sub-pathway: L-lysine from DL-2,6-diaminopimelate
Step 1 of 1: diaminopimelate decarboxylase (EC 4.1.1.20). Genes: lysA (NCTC13335_00956, A0A377IY41)
  meso-2,6-diaminopimelate + H(+) = L-lysine + CO2 [RHEA:15101]
